# Chloroalkane and chloroalkene degradation - Francisella adeliensis
KEGG pathway fad00625
Organism: Francisella adeliensis (Prokaryotes > Bacteria > other Gammaproteobacteria > Francisella)
Projected from a reference pathway through KEGG orthologs, so not all of it need apply to this organism.
Class: Metabolism > Xenobiotics biodegradation and metabolism

## Reactions
Chloroacetaldehyde => Chloroacetic acid. Chloroacetaldehyde + NAD+ + H2O <=> Chloroacetic acid + NADH + H+ (R05286, EC 1.2.1.3). Catalysed by aldehyde dehydrogenase (NAD+): CDH04_09380.
trans-3-Chloro-2-propene-1-ol => trans-3-Chloroallyl aldehyde. trans-3-Chloro-2-propene-1-ol + NAD+ <=> trans-3-Chloroallyl aldehyde + NADH + H+ (R05233, EC 1.1.1.1). Catalysed by S-(hydroxymethyl)glutathione dehydrogenase / alcohol dehydrogenase: CDH04_03565.
trans-3-Chloroallyl aldehyde => trans-3-Chloroacrylic acid. trans-3-Chloroallyl aldehyde + H2O <=> trans-3-Chloroacrylic acid + 2 H+ (R05237, EC 1.2.1.3). Catalysed by aldehyde dehydrogenase (NAD+): CDH04_09380.
cis-3-Chloro-2-propene-1-ol => cis-3-Chloroallyl aldehyde. cis-3-Chloro-2-propene-1-ol + NAD+ <=> cis-3-Chloroallyl aldehyde + NADH + H+ (R05234, EC 1.1.1.1). Catalysed by S-(hydroxymethyl)glutathione dehydrogenase / alcohol dehydrogenase: CDH04_03565.
cis-3-Chloroallyl aldehyde => cis-3-Chloroacrylic acid. cis-3-Chloroallyl aldehyde + H2O <=> cis-3-Chloroacrylic acid + 2 H+ (R05238, EC 1.2.1.3). Catalysed by aldehyde dehydrogenase (NAD+): CDH04_09380.
